EMBL GEMs Lactobacillus equi DSM 15833 JCM 10991: genome-scale metabolic model of Lactobacillus equi DSM 15833 JCM 10991
Built automatically with CarveMe from the RefSeq genome (Machado et al. 2018, PMID 30192979).

The model has 975 reactions, 748 metabolites and 341 genes. Metabolites by compartment: cytosol 542, extracellular space 123, periplasm 83.
The model file names no subsystems; reactions are grouped by the subsystem or pathway that their identifiers have in BiGG, VMH, KEGG or MetaCyc, so a group may be only a fragment of its pathway.

Subsystems (reactions, genes):
- Exchange and demand reactions: 125, 0
- Cell Envelope Biosynthesis: 99, 28
- Glycerophospholipid metabolism: 87, 8
- Cofactor and Prosthetic Group Biosynthesis: 67, 40
- Transport: 65, 46
- Alternate Carbon Metabolism: 62, 42
- Nucleotide Salvage Pathway: 58, 41
- Transport, Inner Membrane: 47, 14
- Transport, extracellular: 36, 17
- Transport, Outer Membrane Porin: 26, 1
- Methionine Metabolism: 22, 11
- Purine and Pyrimidine Biosynthesis: 20, 15
- Glycolysis / Gluconeogenesis: 19, 23
- Inorganic Ion Transport and Metabolism: 18, 4
- Cysteine Metabolism: 12, 8
- Tyrosine, Tryptophan, and Phenylalanine Metabolism: 12, 3
- Amino acids and related molecules: 11, 8
- Threonine and Lysine Metabolism: 11, 9
- Reactions with no subsystem: 11, 7
- Pentose phosphate pathway: 9, 9
- Nucleotides and nucleic acids: 8, 6
- Arginine and proline metabolism: 7, 7
- Oxidative Phosphorylation: 7, 2
- Folate Metabolism: 7, 3
- Nucleotide Metabolism: 6, 4
- Alanine and Aspartate Metabolism: 6, 8
- Sterol Biosynthesis: 6, 3
- Membrane Lipid Metabolism: 5, 3
- Citric Acid Cycle: 5, 4
- Fatty Acid Metabolism: 5, 0
- Transport, Outer Membrane: 4, 1
- Pyruvate metabolism: 4, 5
- Glycine and Serine Metabolism: 4, 5
- Vitamins and Cofactor Biosynthesis: 4, 2
- Lipopolysaccharide Biosynthesis / Recycling: 4, 0
- Murein Recycling: 3, 2
- Butanoate metabolism: 3, 1
- Pyrimidine metabolism: 3, 2
- Glyoxylate Metabolism: 3, 2
- Valine, leucine, and isoleucine metabolism: 3, 1
- Murein Biosynthesis: 3, 3
- Anaplerotic Reactions: 3, 2
- Purine metabolism: 2, 1
- Methylglyoxal Metabolism: 2, 2
- Aromatic Compound degradation: 2, 0
- Aromatic Compounds Degradation, Toluene Pathway: 2, 1
- Nitrogen metabolism: 2, 0
- Polyprenyl Metabolism: 2, 1
- Fructose and mannose metabolism: 2, 1
- Central Metabolism: 2, 1
- Biomass and maintenance functions: 2, 3
- Amino Acid Metabolism: 2, 1
- Gluconeogenesis: 2, 1
- Pentose and glucuronate interconversions: 2, 1
- Glycogen and sucrose metabolism: 2, 0
- Pyruvate Met: 1, 1
- Nucleotides: 1, 1
- Coenzymes and prosthetic groups: 1, 0
- Purine metabolism (De novo): 1, 2
- IMP Biosynthesis: 1, 0
- Stickland Reaction: 1, 1
- Glycerolipid metabolism: 1, 1
- Carbohydrates and related molecules: 1, 1
- ARG transport: 1, 1
- Membrane bioenergetics: 1, 0
- Glycolysis: 1, 0
- Galactose metabolism: 1, 1
- Glycine, serine and threonine metabolism: 1, 0
- One carbon pool by folate: 1, 0
- Glutamate metabolism: 1, 1
- Glutathione metabolism: 1, 1
- Inositol phosphate metabolism: 1, 0
- Sulfur metabolism: 1, 0
- Nicotinate and nicotinamide metabolism: 1, 1
- TCA cycle: 1, 2
- Histidine metabolism: 1, 1
- Vitamin B6 metabolism: 1, 0
- Raffinose Metabolism: 1, 3
- Alternate Carbon source: 1, 1
- Glyoxylate and dicarboxylate metabolism: 1, 0
- Phosphate and sulfur: 1, 1
- Lipopolysaccharide biosynthesis: 1, 1
- Thiamine metabolism: 1, 0
- Aminosugar metabolism: 1, 0

Biomass reaction Biomass reaction: 0.000215957 10-Formyltetrahydrofolate + 0.497466 L-Alanine + 0.000215957 S-Adenosyl-L-methionine + 0.286451 L-Arginine + 0.233442 L-Asparagine + 0.233442 L-Aspartate + 52.4155 ATP + 0.00504062 Calcium + 0.00504062 Chloride + 0.000557809 Coenzyme A + 9.68419e-05 Co2+ + 0.129292 CTP + 0.000686609 Cu2+ + 0.0886878 L-Cysteine + 0.0253397 DATP + 0.0261638 DCTP + 0.0261638 DGTP + 0.0253397 DTTP + 0.000215957 Flavin adenine dinucleotide oxidized + 0.00650293 Fe2+ + 0.00756142 Fe3+ + 0.254849 L-Glutamine + 0.254849 L-Glutamate + 0.59329 Glycine + 0.208303 GTP + 47.0666 H2O + 0.0917461 L-Histidine + 0.281354 L-Isoleucine + 0.189029 Potassium + 0.436303 L-Leucine + 0.332324 L-Lysine + 0.148832 L-Methionine + 0.00840103 Magnesium + 0.000215957 5,10-Methylenetetrahydrofolate + 0.000669178 Mn2+ + 9.68419e-05 Menaquinol 8 + 0.00177318 Nicotinamide adenine dinucleotide + 0.000432883 Nicotinamide adenine dinucleotide phosphate + 0.179414 L-Phenylalanine + 0.214074 L-Proline + 0.000215957 Pyridoxal 5'-phosphate + 0.000215957 Riboflavin + 0.208977 L-Serine + 0.004201 Sulfate + 0.000215957 5,6,7,8-Tetrahydrofolate + 0.000215957 Thiamine diphosphate + 0.245675 L-Threonine + 0.0550478 L-Tryptophan + 0.133541 L-Tyrosine + 0.0968419 Undecaprenyl-diphospho-N-acetylmuramoyl-(N-acetylglucosamine)-L-ala-D-glu-meso-2,6-diaminopimeloyl-D-ala-D-ala + 0.139553 UTP + 0.409798 L-Valine + 0.000330231 Zinc => 52.2462 ADP + 52.2462 H+ + 52.242 Phosphate + 0.749462 Diphosphate